A KEGG organism pathway
Organism: Herpailurus yagouaroundi (jaguarundi) (Eukaryotes > Animals > Mammals > Carnivora)
The steps and any description are KEGG's general ones. This genome's genes are matched to them by orthology.

Reaction sequence 1
1. L-Glutamate => 4-Aminobutanoate. L-Glutamate <=> 4-Aminobutanoate + CO2 (R00261, EC 4.1.1.15). Catalysed by glutamate decarboxylase: GAD2 (121014696), GAD1 (121030684), 121032693.
2. 4-Aminobutanoate <=> Succinate semialdehyde. 4-Aminobutanoate + 2-Oxoglutarate <=> Succinate semialdehyde + L-Glutamate (R01648, EC 2.6.1.19). Catalysed by 4-aminobutyrate aminotransferase / (S)-3-amino-2-methylpropionate transaminase: ABAT (121019548).
3. Succinate semialdehyde => Succinate. Succinate semialdehyde + NAD+ + H2O <=> Succinate + NADH + H+ (R00713, EC 1.2.1.24). Catalysed by succinate-semialdehyde dehydrogenase: ALDH5A1 (121020439).

Further reactions
- L-Glutamate <=> Ammonia + 2-Oxoglutarate. L-Glutamate + NAD+ + H2O <=> 2-Oxoglutarate + Ammonia + NADH + H+ (R00243, EC 1.4.1.3). Catalysed by glutamate dehydrogenase (NAD(P)+): GLUD1 (121036899).
- L-Glutamate <=> Ammonia + 2-Oxoglutarate. L-Glutamate + NADP+ + H2O <=> 2-Oxoglutarate + Ammonia + NADPH + H+ (R00248, EC 1.4.1.3). Catalysed by glutamate dehydrogenase (NAD(P)+): GLUD1.
- L-Glutamate => L-Glutamine. ATP + L-Glutamate + Ammonia <=> ADP + Orthophosphate + L-Glutamine (R00253, EC 6.3.1.2). Catalysed by glutamine synthetase: GLUL (121011810), 121038044.
- L-Glutamine => Ammonia + L-Glutamate. L-Glutamine + H2O <=> L-Glutamate + Ammonia (R00256, EC 3.5.1.2, 6.3.5.5). Catalysed by glutaminase: GLS (121030836), GLS2 (121040913); carbamoyl-phosphate synthase / aspartate carbamoyltransferase / dihydroorotase: CAD (121044255).
- Ammonia => Carbamoyl phosphate. 2 ATP + Ammonia + CO2 + H2O <=> 2 ADP + Orthophosphate + Carbamoyl phosphate (R00149, EC 6.3.4.16). Catalysed by carbamoyl-phosphate synthase (ammonia): CPS1 (121031013).
- L-Glutamine => Carbamoyl phosphate. 2 ATP + L-Glutamine + HCO3- + H2O <=> 2 ADP + Orthophosphate + L-Glutamate + Carbamoyl phosphate (R00575, EC 6.3.5.5). Catalysed by carbamoyl-phosphate synthase / aspartate carbamoyltransferase / dihydroorotase: CAD.
- 2-Oxoglutaramate => 2-Oxoglutarate. 2-Oxoglutaramate + H2O <=> 2-Oxoglutarate + Ammonia (R00269, EC 3.5.1.3). Catalysed by omega-amidase: NIT2 (121036158).
- L-Glutamine => D-Glucosamine 6-phosphate. L-Glutamine + D-Fructose 6-phosphate <=> L-Glutamate + D-Glucosamine 6-phosphate (R00768, EC 2.6.1.16). Catalysed by glutamine---fructose-6-phosphate transaminase (isomerizing): GFPT2 (121010514), GFPT1 (121019306).
- L-Glutamine => 5-Phosphoribosylamine. 5-Phosphoribosylamine + Diphosphate + L-Glutamate <=> L-Glutamine + 5-Phospho-alpha-D-ribose 1-diphosphate + H2O (R01072, EC 2.4.2.14). Catalysed by amidophosphoribosyltransferase: PPAT (121035370).
- (S)-1-Pyrroline-5-carboxylate <=> L-Glutamate. (S)-1-Pyrroline-5-carboxylate + NAD+ + 2 H2O <=> L-Glutamate + NADH + H+ (R00707, EC 1.2.1.88). Catalysed by 1-pyrroline-5-carboxylate dehydrogenase: ALDH4A1 (121022044).
- (S)-1-Pyrroline-5-carboxylate <=> L-Glutamate. (S)-1-Pyrroline-5-carboxylate + NADP+ + 2 H2O <=> L-Glutamate + NADPH + H+ (R00708, EC 1.2.1.88). Catalysed by 1-pyrroline-5-carboxylate dehydrogenase: ALDH4A1.
- Citrate => beta-Citryl-L-glutamate. ATP + Citrate + L-Glutamate <=> ADP + Orthophosphate + beta-Citryl-L-glutamate (R10677, EC 6.3.1.17). Catalysed by beta-citrylglutamate/N-acetylaspartylglutamate synthase: RIMKLB (121022064).
- L-Alanine <=> Pyruvate. L-Alanine + 2-Oxoglutarate <=> Pyruvate + L-Glutamate (R00258, EC 2.6.1.2). Catalysed by alanine transaminase: GPT (121043099), GPT2 (121045241).
- L-Alanine => Pyruvate. L-Alanine + Glyoxylate <=> Pyruvate + Glycine (R00369, EC 2.6.1.44). Catalysed by alanine-glyoxylate transaminase / (R)-3-amino-2-methylpropionate-pyruvate transaminase: AGXT2 (121041672); alanine-glyoxylate transaminase / serine-glyoxylate transaminase / serine-pyruvate transaminase: AGXT (121014326).
- 2-Oxosuccinamate => Oxaloacetate. 2-Oxosuccinamate + H2O <=> Oxaloacetate + Ammonia (R00348, EC 3.5.1.3). Catalysed by omega-amidase: NIT2.
- L-Aspartate <=> Oxaloacetate. L-Aspartate + 2-Oxoglutarate <=> Oxaloacetate + L-Glutamate (R00355, EC 2.6.1.1). Catalysed by aspartate aminotransferase, cytoplasmic: GOT1L1 (121019649), GOT1 (121037094); aspartate aminotransferase, mitochondrial: GOT2 (121045389).
- L-Aspartate => Oxaloacetate. L-Aspartate + H2O + Oxygen <=> Oxaloacetate + Ammonia + Hydrogen peroxide (R00357, EC 1.4.3.2). Catalysed by L-amino-acid oxidase: 121017594, IL4I1 (121018799).
- D-Aspartate => Oxaloacetate. D-Aspartate + H2O + Oxygen <=> Oxaloacetate + Ammonia + Hydrogen peroxide (R00359, EC 1.4.3.1). Catalysed by D-aspartate oxidase: DDO (121029897).
- L-Asparagine => L-Aspartate. L-Asparagine + H2O <=> L-Aspartate + Ammonia (R00485, EC 3.5.1.1). Catalysed by L-asparaginase / beta-aspartyl-peptidase: ASRGL1 (121023921).
- N-Acetyl-L-aspartate => L-Aspartate. N-Acetyl-L-aspartate + H2O <=> Acetate + L-Aspartate (R00488, EC 3.5.1.15). Catalysed by aspartoacylase: ASPA (121017355).
- L-Aspartate <=> L-Asparagine. ATP + L-Aspartate + L-Glutamine + H2O <=> AMP + Diphosphate + L-Asparagine + L-Glutamate (R00578, EC 6.3.5.4). Catalysed by asparagine synthase (glutamine-hydrolysing): ASNS (121028701).
- L-Aspartate => N6-(1,2-Dicarboxyethyl)-AMP. GTP + IMP + L-Aspartate <=> GDP + Orthophosphate + N6-(1,2-Dicarboxyethyl)-AMP (R01135, EC 6.3.4.4). Catalysed by adenylosuccinate synthase: ADSS2 (121015120), ADSS1 (121032359).
- N6-(1,2-Dicarboxyethyl)-AMP => Fumarate. N6-(1,2-Dicarboxyethyl)-AMP <=> Fumarate + AMP (R01083, EC 4.3.2.2). Catalysed by adenylosuccinate lyase: ADSL (121040304).
- L-Aspartate => N-Carbamoyl-L-aspartate. Carbamoyl phosphate + L-Aspartate <=> Orthophosphate + N-Carbamoyl-L-aspartate (R01397, EC 2.1.3.2). Catalysed by carbamoyl-phosphate synthase / aspartate carbamoyltransferase / dihydroorotase: CAD.
- L-Aspartate => N-(L-Arginino)succinate. ATP + L-Citrulline + L-Aspartate <=> AMP + Diphosphate + N-(L-Arginino)succinate (R01954, EC 6.3.4.5). Catalysed by argininosuccinate synthase: ASS1 (121035111).
- N-(L-Arginino)succinate => Fumarate. N-(L-Arginino)succinate <=> Fumarate + L-Arginine (R01086, EC 4.3.2.1). Catalysed by argininosuccinate lyase: ASL (121017787).
- N-Acetyl-L-aspartate => N-Acetylaspartylglutamate. ATP + N-Acetyl-L-aspartate + L-Glutamate <=> ADP + Orthophosphate + N-Acetylaspartylglutamate (R10678, EC 6.3.2.41, 6.3.2.42). Catalysed by beta-citrylglutamate/N-acetylaspartylglutamate synthase: RIMKLB; N-acetylaspartylglutamate/N-acetylaspartylglutamylglutamate synthase: RIMKLA (121026952).
- N-Acetylaspartylglutamate => N-Acetyl-L-aspartate. N-Acetylaspartylglutamate + H2O <=> N-Acetyl-L-aspartate + L-Glutamate (R10687, EC 3.4.17.21). Catalysed by glutamate carboxypeptidase II (folate hydrolase 1): FOLH1 (121039399).
- N-Acetylaspartylglutamate => N-Acetylaspartylglutamylglutamate. ATP + N-Acetylaspartylglutamate + L-Glutamate <=> ADP + Orthophosphate + N-Acetylaspartylglutamylglutamate (R10693, EC 6.3.2.42). Catalysed by N-acetylaspartylglutamate/N-acetylaspartylglutamylglutamate synthase: RIMKLA.
- N-Acetylaspartylglutamylglutamate => N-Acetylaspartylglutamate. N-Acetylaspartylglutamylglutamate + H2O <=> N-Acetylaspartylglutamate + L-Glutamate (R10688, EC 3.4.17.21). Catalysed by glutamate carboxypeptidase II (folate hydrolase 1): FOLH1.

Compounds on the reference map, across all species
Ammonia; Pyruvate; L-Glutamate; 2-Oxoglutarate; Oxaloacetate; L-Alanine; Succinate; L-Aspartate; L-Glutamine; Fumarate; L-Asparagine; Citrate; Carbamoyl phosphate; Succinate semialdehyde; 4-Aminobutanoate; D-Glucosamine 6-phosphate; D-Aspartate; N-Carbamoyl-L-aspartate; 2-Oxoglutaramate; N-Acetyl-L-aspartate; 2-Oxosuccinamate; 5-Phosphoribosylamine; N-(L-Arginino)succinate; N6-(1,2-Dicarboxyethyl)-AMP; (S)-1-Pyrroline-5-carboxylate; N-Acetylaspartylglutamate; beta-Citryl-L-glutamate; N-Acetylaspartylglutamylglutamate

Name of this pathway: Alanine, aspartate and glutamate metabolism - Herpailurus yagouaroundi (jaguarundi)
KEGG pathway pyu00250
Class: Metabolism > Amino acid metabolism

Modules complete in this genome
- GABA (gamma-Aminobutyrate) shunt (M00027)

Related pathways
- Glycolysis / Gluconeogenesis; Citrate cycle (TCA cycle); Arginine biosynthesis; Purine metabolism; Pyrimidine metabolism; Glycine, serine and threonine metabolism; Arginine and proline metabolism; Histidine metabolism; beta-Alanine metabolism; D-Amino acid metabolism; Glutathione metabolism; Amino sugar and nucleotide sugar metabolism; Pyruvate metabolism; Glyoxylate and dicarboxylate metabolism; Butanoate metabolism; Nicotinate and nicotinamide metabolism; Pantothenate and CoA biosynthesis; Porphyrin metabolism; Nitrogen metabolism
